One subsystem of AGORA2 Enterococcus saccharolyticus 30 1, a genome-scale metabolic model of Enterococcus saccharolyticus 30 1, version 2.01: 10 reactions and 16 genes.

1. D-alanine transaminase, EC 2.6.1.21
   2-Oxoglutarate + D-alanine <-> D-Glutamate + Pyruvate  (cytosol)
   Genes: HMPREF9478_RS14775 or WP_003126719.1

2. D-Glutamate hydro-lyase (cyclizing)
   D-Glutamate <-> 5-Oxo-D-proline + H2O  (cytosol)
   Genes: WP_003126584.1 or HMPREF9478_RS14200

3. glutamate racemase, EC 5.1.1.3
   D-Glutamate <-> L-glutamate  (cytosol)
   Genes: 742813.4.2997.peg

4. L-Alanine Transaminase, EC 2.6.1.2
   2-Oxoglutarate + L-alanine <-> L-glutamate + Pyruvate  (cytosol)
   Genes: 742813.4.2282.peg

5. ATP:L-glutamate 1-phosphotransferase
   ATP + L-glutamate + H+ <-> ADP + L-Glutamyl 1-phosphate  (cytosol)
   Genes: HMPREF9478_RS08020 or WP_003127563.1

6. Glutamine Synthetase, EC 6.3.1.2
   ATP + L-glutamate + Ammonium -> ADP + L-glutamine + H+ + phosphate  (cytosol)
   Genes: 742813.4.1503_18.peg

7. L-Glutamate:NADP+ oxidoreductase (transaminating), EC 1.4.1.13
   2 L-glutamate + NADP+ <-> 2-Oxoglutarate + L-glutamine + H+ + NADPH  (cytosol)
   Genes: HMPREF9478_RS08450 and HMPREF9478_RS08455

8. glutamate dehydrogenase (NADP), EC 1.4.1.4
   L-glutamate + H2O + NADP+ <-> 2-Oxoglutarate + H+ + NADPH + Ammonium  (cytosol)
   Genes: 742813.4.1852_8.peg

9. glutamate synthase (NADH2), EC 1.4.1.13
   2-Oxoglutarate + L-glutamine + H+ + NADH -> 2 L-glutamate + NAD+  (cytosol)
   Genes: 742813.4.1757_1.peg or 742813.4.1758_2.peg

10. Glutamate Decarboxylase, EC 4.1.1.15
   L-glutamate + H+ -> 4-Aminobutanoate + CO2  (cytosol)
   Genes: HMPREF9478_RS11455 or WP_003127278.1

Genes: HMPREF9478_RS14775, WP_003126719.1, 742813.4.2282.peg, HMPREF9478_RS08020, WP_003127563.1, 742813.4.1503_18.peg, HMPREF9478_RS11455, WP_003127278.1, 742813.4.1852_8.peg, WP_003126584.1, HMPREF9478_RS14200, HMPREF9478_RS08450, HMPREF9478_RS08455, 742813.4.2997.peg, 742813.4.1757_1.peg, 742813.4.1758_2.peg

Subsystem: Glutamate metabolism